Pentose phosphate pathway in unclassified Faecalibacterium (metagenomic species pangenome msp_1255)
Subsystem of Gut microbiome atlas model msp_1255, a genome-scale metabolic model of unclassified Faecalibacterium (metagenomic species pangenome msp_1255). It holds 8 reactions.
The model file names no subsystems; reactions are grouped by the subsystem or pathway that their identifiers have in BiGG, VMH, KEGG or MetaCyc, so a group may be only a fragment of its pathway.

reaction | equation | compartment | EC | gene rule | PMID
ATP:D-ribose 5-phosphotransferase | ATP + D-Ribose → ADP + ribose-5-phosphate | cytosol | 2.7.1.15 | - | -
ATP:D-ribose-5-phosphate pyrophosphotransferase | ATP + ribose-5-phosphate → AMP + PRPP | cytosol | 2.7.6.1 | - | -
D-Ribose-5-phosphate ketol-isomerase | ribose-5-phosphate ⇌ D-Ribulose5-phosphate | cytosol | 5.3.1.6 | - | -
D-Ribulose-5-phosphate 3-epimerase | D-Ribulose5-phosphate ⇌ D-Xylulose5-phosphate | cytosol | 5.1.3.1 | - | -
D-Ribose 1,5-phosphomutase | Ribose 1-phosphate ⇌ ribose-5-phosphate | cytosol | 5.4.2.2, 5.4.2.7 | - | -
2-Deoxy-D-ribose 1-phosphate 1,5-phosphomutase | deoxyribose-1-phosphate ⇌ deoxyribose-5-phosphate | cytosol | 5.4.2.7 | - | -
2-dehydro-3-deoxy-D-gluconate-6-phosphate | 2-Keto-3-deoxy-6-phosphogluconate ⇌ Pyruvate + Glyceraldehyde3-phosphate | cytosol | 4.1.2.14 | - | -
Sedoheptulose-7-phosphate:D-glyceraldehyde-3-phosphate | Glyceraldehyde3-phosphate + Sedoheptulose7-phosphate → ribose-5-phosphate + D-Xylulose5-phosphate | cytosol | 2.2.1.1 | - | -